Lipoprotein biosynthesis (diacylglyceryl transfer) in Zavarzinia compransoris

Class: Protein modification. Proteins placed by automatic annotation (unreviewed entries).

Member: phosphatidylglycerol--prolipoprotein diacylglyceryl transferase (EC 2.5.1.145). Genes: lgt (DKG75_16345, A0A317DZ66)
  L-cysteinyl-[prolipoprotein] + a 1,2-diacyl-sn-glycero-3-phospho-(1'-sn-glycerol) = an S-1,2-diacyl-sn-glyceryl-L-cysteinyl-[prolipoprotein] + sn-glycerol 1-phosphate + H(+) [RHEA:56712]
